Organism: Maliibacterium massiliense Marseille-P3954, genome GCF_900604345.1 (Clostridia); 5 of 9 orthologous groups of one pathway present.

- NadB, Aspartate oxidase (COG0029; EC 1.4.3.16): ED704_RS04135 (WP_122012264.1, 531 aa)
- PncB, Nicotinate phosphoribosyltransferase (COG1488; EC 6.3.4.21): ED704_RS10020 (WP_122013270.1, 477 aa)
- NadD, Nicotinate mononucleotide adenylyltransferase (COG1057; EC 2.7.7.18): ED704_RS11035 (WP_122013455.1, 403 aa)
- NadE, NAD+ synthase (COG0171; EC 6.3.1.5): ED704_RS06635 (WP_122012697.1, 246 aa)
- PncC, Nicotinamide mononucleotide deamidase (COG1546; EC 3.5.1.42): ED704_RS00165 (WP_122011575.1, 414 aa)
Not found in this genome: NadA (COG0379), NadC (COG0157), NadR (COG1056), NadR3 (COG3172)

Pathway or system: NAD biosynthesis.
